L-threonine degradation via oxydo-reductase pathway in Nonlabens tegetincola

Class: Amino-acid degradation. Proteins placed by automatic annotation (unreviewed entries).

Sub-pathway: glycine from L-threonine
Step 2 of 2: glycine C-acetyltransferase (EC 2.3.1.29). Genes: kbl (JCM19294_2969, A0A090Q1V9)
  glycine + acetyl-CoA = (2S)-2-amino-3-oxobutanoate + CoA [RHEA:20736]
